N-acetylneuraminate degradation in Pseudoalteromonas denitrificans DSM 6059

Class: Amino-sugar metabolism. Proteins placed by automatic annotation (unreviewed entries).

Sub-pathway: D-fructose 6-phosphate from N-acetylneuraminate
Step 5 of 5: glucosamine-6-phosphate deaminase (EC 3.5.99.6). Genes: nagB (SAMN02745724_03268, A0A1I1PAG8)
  alpha-D-glucosamine 6-phosphate + H2O = beta-D-fructose 6-phosphate + NH4(+) [RHEA:12172]
